One subsystem of EMBL GEMs Mycobacterium doricum DSM 44339, a genome-scale metabolic model of Mycobacterium doricum DSM 44339: 6 reactions and 5 genes.
The model file names no subsystems; reactions are grouped by the subsystem or pathway that their identifiers have in BiGG, VMH, KEGG or MetaCyc, so a group may be only a fragment of its pathway.

1. Lysine oxygenase, EC 1.13.12.2
   L-Lysine + O2 => CO2 + H+ + H2O + 5-Aminopentanamide  (cytosol)

2. APENTAMAH, EC 3.5.1.30
   H2O + 5-Aminopentanamide => 5-Aminopentanoate + Ammonia  (cytosol)
   Genes: WP_085192923.1

3. 5-aminopentanoate:2-oxoglutarate aminotransferase, EC 2.6.1.48
   2-Oxoglutarate + 5-Aminopentanoate <=> L-Glutamate + 5-Oxopentanoate  (cytosol)
   Genes: WP_085189341.1

4. Glutarate-semialdehyde:NAD+ oxidoreductase, EC 1.2.1.20
   H2O + NAD+ + 5-Oxopentanoate => 2 H+ + NADH + Glutarate  (cytosol)
   Genes: WP_011559693.1 or WP_085188034.1

5. Glutaryl-CoA synthetase, EC 6.2.1.6
   ATP + CoA + Glutarate => ADP + Phosphate + Glutaryl-CoA  (cytosol)

6. Glutaryl-CoA dehydrogenase (citosol), EC 1.3.99.7
   FAD + H+ + Glutaryl-CoA => Crotonoyl-CoA + CO2 + FADH2  (cytosol)
   Genes: WP_099050251.1

Subsystem: Lysine metabolism